Pathway: Cyanoamino acid metabolism - Rhizorhabdus dicambivorans
KEGG pathway rdi00460
Organism: Rhizorhabdus dicambivorans (Prokaryotes > Bacteria > Alphaproteobacteria > Rhizorhabdus)
Genes are placed on KEGG's reference pathway by orthology. The organism may not use every step.
Class: Metabolism > Metabolism of other amino acids

Reactions:
  L-Asparagine => L-Aspartate. L-Asparagine + H2O <=> L-Aspartate + Ammonia (R00485, EC 3.5.1.1). Catalysed by L-asparaginase / beta-aspartyl-peptidase: CMV14_04355.
  3-Cyano-L-alanine => gamma-Glutamyl-beta-cyanoalanine. 3-Cyano-L-alanine + L-Glutamate <=> gamma-Glutamyl-beta-cyanoalanine + H2O (R03970, EC 2.3.2.2). Catalysed by gamma-glutamyltranspeptidase / glutathione hydrolase: CMV14_02900, CMV14_07220, CMV14_18500, CMV14_20815.
  3-Aminopropiononitrile => gamma-Glutamyl-beta-aminopropiononitrile. 3-Aminopropiononitrile + L-Glutamate <=> gamma-Glutamyl-beta-aminopropiononitrile + H2O (R03971, EC 2.3.2.2). Catalysed by gamma-glutamyltranspeptidase / glutathione hydrolase: CMV14_02900, CMV14_07220, CMV14_18500, CMV14_20815.
  Glycine <=> L-Serine. 5,10-Methylenetetrahydrofolate + Glycine + H2O <=> Tetrahydrofolate + L-Serine (R00945, EC 2.1.2.1). Catalysed by glycine hydroxymethyltransferase: glyA (CMV14_09180).

Compounds on the reference map, across all species:
Ammonia; Glycine; L-Aspartate; L-Serine; L-Phenylalanine; L-Tyrosine; L-Cysteine; L-Asparagine; L-Valine; Glutamate; L-Isoleucine; Formamide; Mandelonitrile; Prunasin; Hydrogen cyanide; Alanine; Linamarin; 3-Cyano-L-alanine; Acetone cyanohydrin; N-Hydroxy-L-tyrosine; (E)-2-Methylpropanal oxime; (S)-4-Hydroxymandelonitrile; (E)-4-Hydroxyphenylacetaldoxime; Dhurrin; 3-Aminopropiononitrile; gamma-Glutamyl-beta-cyanoalanine; alpha-Aminopropiononitrile; gamma-Amino-gamma-cyanobutanoate; gamma-Glutamyl-beta-aminopropiononitrile; Amygdalin; Lotaustralin; N,N-Dihydroxy-L-tyrosine; Phenylacetonitrile; (Z)-Phenylacetaldehyde oxime; (2R)-2-Hydroxy-2-methylbutanenitrile; (E)-2-Methylbutanal oxime; N-Hydroxy-L-phenylalanine; (E)-Phenylacetaldoxime; N,N-Dihydroxy-L-phenylalanine; N-Hydroxy-L-isoleucine; N,N-Dihydroxy-L-isoleucine; (Z)-2-Methylbutanal oxime; N-Hydroxy-L-valine; N,N-Dihydroxy-L-valine; (Z)-2-Methylpropanal oxime

Related pathways:
  Alanine, aspartate and glutamate metabolism; Glycine, serine and threonine metabolism; Cysteine and methionine metabolism; Valine, leucine and isoleucine biosynthesis; Tyrosine metabolism; Phenylalanine metabolism; beta-Alanine metabolism; Selenocompound metabolism; D-Amino acid metabolism; Glutathione metabolism; Nitrogen metabolism
